L-serine biosynthesis in Psychrobacter cryohalolentis K5

Class: Amino-acid biosynthesis. Proteins placed by automatic annotation (unreviewed entries).

Sub-pathway: L-serine from 3-phospho-D-glycerate
Step 1 of 3: phosphoglycerate dehydrogenase (EC 1.1.1.95); 2-oxoglutarate reductase (EC 1.1.1.399). Genes: Pcryo_0410 (Q1QDR0)
  (2R)-3-phosphoglycerate + NAD(+) = 3-phosphooxypyruvate + NADH + H(+) [RHEA:12641]
  (R)-2-hydroxyglutarate + NAD(+) = 2-oxoglutarate + NADH + H(+) [RHEA:49612]
Step 2 of 3: phosphoserine transaminase (EC 2.6.1.52). Genes: serC (Pcryo_1434, Q1QAU0)
  O-phospho-L-serine + 2-oxoglutarate = 3-phosphooxypyruvate + L-glutamate [RHEA:14329]
  4-(phosphooxy)-L-threonine + 2-oxoglutarate = (R)-3-hydroxy-2-oxo-4-phosphooxybutanoate + L-glutamate [RHEA:16573]
Step 3 of 3: phosphoserine phosphatase (EC 3.1.3.3). Genes: Pcryo_2146 (Q1Q8T0)
  O-phospho-L-serine + H2O = L-serine + phosphate [RHEA:21208]
  O-phospho-D-serine + H2O = D-serine + phosphate [RHEA:24873]
